Pathway: ABC transporters - Mycoplasmopsis gallopavonis
KEGG pathway mgal02010
Organism: Mycoplasmopsis gallopavonis (Prokaryotes > Bacteria > Mycoplasmatota > Mycoplasmopsis)
Genes are placed on KEGG's reference pathway by orthology. The organism may not use every step.
Class: Environmental Information Processing > Membrane transport

[Interactions and regulation (reference wiring, genes placed by orthology)]
- Orthophosphoric monoester is linked to the complex of MCYN0719 + NCTC10186_00134 [phnE] + NCTC10186_00132 [phnD] (relation type not given).
- Spermidine/Putrescine is linked to the complex of malK_3 + potB + NCTC10186_00626 [potC] + NCTC10186_00622 [potD]/NCTC10186_00627 [potD] (relation type not given).
- Maltose/Maltodextrin is linked to malK_1/malK_2/NCTC10186_00796 [msmX] (relation type not given).
- Galactose oligosaccharide/Cyclomaltodextrin/Maltodextrin is linked to the complex of malK_1/malK_2/NCTC10186_00796 [msmX] + malG_1/malG_2 + malF_1/malF_2 (relation type not given).
- Melibiose/Raffinose/Isomaltotriose is linked to malK_1/malK_2/NCTC10186_00796 [msmX] (relation type not given).
- Mannitol/D-Sorbitol is linked to malK_1/malK_2/NCTC10186_00796 [msmX] (relation type not given).
- Sucrose/Maltose/alpha,alpha-Trehalose is linked to malK_1/malK_2/NCTC10186_00796 [msmX] (relation type not given).
- Oligopeptide is linked to the complex of pstB_1/gsiA_2/pstB_2 + gsiA_1/dppD_oppD/gsiA_3 + oppC_1/gsiD/oppC_2 + oppB_1 group (oppB_1, oppB_2, oppB_3, oppB_4) + NCTC10186_00819 [oppA] (relation type not given).
- Cellobiose is linked to malK_1/malK_2/NCTC10186_00796 [msmX] (relation type not given).
- alpha-1,5-L-Arabinobiose/alpha-1,5-L-Arabinotriose/alpha-1,5-L-Arabinotetraose is linked to malK_1/malK_2/NCTC10186_00796 [msmX] (relation type not given).
- Chitobiose is linked to malK_1/malK_2/NCTC10186_00796 [msmX] (relation type not given).
- D-Glucose/D-Mannose is linked to malK_1/malK_2/NCTC10186_00796 [msmX] (relation type not given).
- Adenosine/Inosine/Uridine is linked to the complex of NCTC10186_00161 [bmpA] + NCTC10186_00164 [nupC] + rbsA + NCTC10186_00163 [nupB] (relation type not given).
- Biotin is linked to the complex of ecfT + MCYN0857 + ecfA2 (relation type not given).

[Genes]
- MCYN0719 (NCTC10186_00133): Alkylphosphonate ABC transporter, ATP-binding component [K02041; EC 7.3.2.2]
- NCTC10186_00134: ABC-type phosphate/phosphonate transport system, permease component [K02042]
- NCTC10186_00132: High affinity transport system protein p37 precursor [K02044]
- NCTC10186_00161: Uncharacterised protein [K07335]
- malK_1 (NCTC10186_00101): ABC-type maltose/maltodextrin transporter ATP-binding protein MalK [K10112; EC 7.5.2.-]
- malK_2 (NCTC10186_00374): ABC-type maltose/maltodextrin transporter ATP-binding protein MalK [K10112; EC 7.5.2.-]
- NCTC10186_00796: multiple sugar ABC transporter ATP-binding protein [K10112; EC 7.5.2.-]
- pstB_1 (NCTC10186_00488): phosphate ABC transporter ATP-binding protein [K10823]
- gsiA_2 (NCTC10186_00711): ABC transporter ATP-binding protein [K10823]
- pstB_2 (NCTC10186_00815): phosphate ABC transporter ATP-binding protein [K10823]
- NCTC10186_00622: Uncharacterised protein [K11069]
- NCTC10186_00627: Uncharacterised protein [K11069]
- NCTC10186_00626: spermidine/putrescine ABC transporter membrane protein [K11070]
- potB (NCTC10186_00625): polyamine (spermidine/putrescine) ABC transporter permease [K11071]
- malK_3 (NCTC10186_00624): maltodextrin ABC transporter ATP-binding protein [K11072; EC 7.6.2.11]
- NCTC10186_00819: ABC-type oligopeptide transport system, periplasmic component [K15580]
- oppB_1 (NCTC10186_00484): Oligopeptide transport system permease protein oppB [K15581]
- oppB_2 (NCTC10186_00485): Oligopeptide transport system permease protein oppB [K15581]
- oppB_3 (NCTC10186_00714): oligopeptide ABC transporter permease [K15581]
- oppB_4 (NCTC10186_00818): Oligopeptide transport system permease protein oppB [K15581]
- oppC_1 (NCTC10186_00486): Oligopeptide transport system permease protein oppC [K15582]
- gsiD (NCTC10186_00713): Glutathione transport system permease protein gsiD [K15582]
- oppC_2 (NCTC10186_00817): Oligopeptide transport system permease protein oppC [K15582]
- gsiA_1 (NCTC10186_00487): ABC transporter ATP-binding protein [K15583]
- dppD_oppD (NCTC10186_00712): ABC-type dipeptide/oligopeptide/nickel transport system ATP-binding protein (DppD/OppD) [K15583]
- gsiA_3 (NCTC10186_00816): ABC transporter ATP-binding protein [K15583]
- malF_1 (NCTC10186_00099): Maltose transport system permease protein malF [K15771]
- malF_2 (NCTC10186_00376): Maltose transport system permease protein malF [K15771]
- malG_1 (NCTC10186_00100): Maltose transport system permease protein malG [K15772]
- malG_2 (NCTC10186_00375): Maltose transport system permease protein malG [K15772]
- ecfT (NCTC10186_00425): Energy-coupling factor transporter transmembrane protein EcfT [K16785]
- MCYN0857 (NCTC10186_00423): ABC transporter, ATP-binding protein [K16786; EC 7.-.-.-]
- ecfA2 (NCTC10186_00424): ABC transporter ATP-binding protein [K16787; EC 7.-.-.-]
- mldB1_2 (NCTC10186_00168): ABC-type multidrug/protein/lipid transport system ATPase component [K18887]
- mldB1_5 (NCTC10186_00540): ABC-type multidrug/protein/lipid transport system ATPase component [K18887]
- mldB1_6 (NCTC10186_00762): ABC-type multidrug/protein/lipid transport system ATPase component [K18887]
- mldB1_1 (NCTC10186_00167): ABC-type multidrug/protein/lipid transport system ATPase component [K18888]
- mldB1_3 (NCTC10186_00537): ABC-type multidrug/protein/lipid transport system ATPase component [K18888]
- mldB1_7 (NCTC10186_00763): ABC-type multidrug/protein/lipid transport system ATPase component [K18888]
- NCTC10186_00163: ABC-type uncharacterized transport system, permease component [K23535]
- NCTC10186_00164: ABC-type uncharacterized transport system, permease component [K23536]
- rbsA (NCTC10186_00162): simple sugar ABC transporter ATP-binding protein,P59-like protein [K23537]
